# Cell wall organisation > cutin and suberin > cuticular lipid formation > fatty acyl omega-hydroxylase (CYP86A)

Organism: Oryza brachyantha
Source: MapMan bin assignment (PLAZA 5.0)

Genes assigned to this bin (3):
- LOC102703653 (cytochrome P450 86A2-like)
- LOC102717945 (cytochrome P450 86A1-like)
- LOC102719856 (cytochrome P450 86A22-like)

Identifier: 21.9.1.1
Parent bin: Cell wall organisation > cutin and suberin > cuticular lipid formation
